Organism: Tripterygium wilfordii. Proteins placed by automatic annotation (unreviewed entries).

Sub-pathway: UDP-alpha-D-glucuronate from UDP-alpha-D-glucose
Step 1 of 1: UDP-glucose 6-dehydrogenase (EC 1.1.1.22). Genes: HS088_TW23G00119 (A0A7J7BUT5), HS088_TW15G01096 (A0A7J7CNC1), HS088_TW15G01095 (A0A7J7CNV1), HS088_TW04G00899 (A0A7J7DRD7), HS088_TW04G00900 (A0A7J7DRM9)
  UDP-alpha-D-glucose + 2 NAD(+) + H2O = UDP-alpha-D-glucuronate + 2 NADH + 3 H(+) [RHEA:23596]

Pathway: UDP-alpha-D-glucuronate biosynthesis (nucleotide-sugar biosynthesis) in Tripterygium wilfordii.
